Organism: Zymoseptoria tritici ST99CH_3D7. Proteins placed by automatic annotation (unreviewed entries).

Sub-pathway: (S)-tetrahydrodipicolinate from L-aspartate
Step 2 of 4: aspartate-semialdehyde dehydrogenase (EC 1.2.1.11). Genes: ZT3D7_G11401 (A0A1X7S984)
  L-aspartate 4-semialdehyde + phosphate + NADP(+) = 4-phospho-L-aspartate + NADPH + H(+) [RHEA:24284]

Pathway: L-lysine biosynthesis via DAP pathway (amino-acid biosynthesis) in Zymoseptoria tritici ST99CH_3D7.
